FAD biosynthesis in Bradyrhizobium macuxiense

Class: Cofactor biosynthesis. Proteins placed by automatic annotation (unreviewed entries).

Sub-pathway: FAD from FMN
Step 1 of 1: FAD synthase (EC 2.7.7.2). Genes: AS156_13805 (A0A125Q7F9), FBZ93_101784 (A0A560MJG2)
  FMN + ATP + H(+) = FAD + diphosphate [RHEA:17237]
Step 1 of 1: FAD synthase (EC 2.7.7.2); riboflavin kinase (EC 2.7.1.26). Genes: AS156_32560 (A0A109K1E2), FBZ93_105327 (A0A560LZ69)
  FMN + ATP + H(+) = FAD + diphosphate [RHEA:17237]
  riboflavin + ATP = FMN + ADP + H(+) [RHEA:14357]
